Pathway: Arachidonic acid metabolism - Shewanella maritima
KEGG pathway smai00590
Organism: Shewanella maritima (Prokaryotes > Bacteria > other Gammaproteobacteria > Shewanella)
Genes are placed on KEGG's reference pathway by orthology. The organism may not use every step.
Class: Metabolism > Lipid metabolism

[Reactions]
- Phosphatidylcholine <=> Arachidonate. Phosphatidylcholine + H2O <=> 1-Acyl-sn-glycero-3-phosphocholine + Arachidonate (R01317, EC 3.1.1.4). Catalysed by phospholipase A1/A2: EXU30_14310.
- Leukotriene A4 => Leukotriene B4. Leukotriene A4 + H2O <=> Leukotriene B4 (R03057, EC 3.3.2.6). Catalysed by leukotriene-A4 hydrolase: EXU30_16295.
